One subsystem of Aliivibrio_sp__A10_bc56__testmultiplegenomes_RAST_fbamodel_SEED_model (TheMEMOLab/SalmonMicrobialGenomeAtlas_SMGA), a genome-scale metabolic model of Aliivibrio sp.: 29 reactions and 39 genes.
The model file names no subsystems; reactions are grouped by the subsystem or pathway that their identifiers have in BiGG, VMH, KEGG or MetaCyc, so a group may be only a fragment of its pathway.

- ATP + L-Aspartate ⇌ ADP + 4-Phospho-L-aspartate in the cytosol_0. ATP:L-aspartate 4-phosphotransferase (EC 2.7.2.4), encoded by Aliivibrio_sp._A10_bc56__testmultiplegenomes.RAST.CDS.4034 or (Aliivibrio_sp._A10_bc56__testmultiplegenomes.RAST.CDS.719 or Aliivibrio_sp._A10_bc56__testmultiplegenomes.RAST.CDS.755 or Aliivibrio_sp._A10_bc56__testmultiplegenomes.RAST.CDS.720 or Aliivibrio_sp._A10_bc56__testmultiplegenomes.RAST.CDS.1603 or Aliivibrio_sp._A10_bc56__testmultiplegenomes.RAST.CDS.587).
- NADPH + H+ + 4-Phospho-L-aspartate → NADP + Phosphate + L-Aspartate4-semialdehyde in the cytosol_0. L-Aspartate-4-semialdehyde:NADP+ oxidoreductase (phosphorylating) (EC 1.2.1.11), encoded by Aliivibrio_sp._A10_bc56__testmultiplegenomes.RAST.CDS.189 or Aliivibrio_sp._A10_bc56__testmultiplegenomes.RAST.CDS.133.
- NAD + L-Homoserine ⇌ NADH + H+ + L-Aspartate4-semialdehyde in the cytosol_0. L-Homoserine:NAD+ oxidoreductase (EC 1.1.1.3), encoded by Aliivibrio_sp._A10_bc56__testmultiplegenomes.RAST.CDS.755 or Aliivibrio_sp._A10_bc56__testmultiplegenomes.RAST.CDS.587.
- NADP + L-Homoserine ⇌ NADPH + H+ + L-Aspartate4-semialdehyde in the cytosol_0. L-Homoserine:NADP+ oxidoreductase (EC 1.1.1.3), encoded by Aliivibrio_sp._A10_bc56__testmultiplegenomes.RAST.CDS.587 or Aliivibrio_sp._A10_bc56__testmultiplegenomes.RAST.CDS.755.
- ATP + Glycerate → ADP + H+ + 3-Phosphoglycerate in the cytosol_0. ATP:(R)-glycerate 3-phosphotransferase (EC 2.7.1.31), encoded by Aliivibrio_sp._A10_bc56__testmultiplegenomes.RAST.CDS.1493.
- NAD + 3-Phosphoglycerate ⇌ NADH + H+ + 3-Phosphonooxypyruvate in the cytosol_0. 3-Phospho-D-glycerate:NAD+ 2-oxidoreductase (EC 1.1.1.95), encoded by Aliivibrio_sp._A10_bc56__testmultiplegenomes.RAST.CDS.575.
- 2-Oxoglutarate + phosphoserine ⇌ L-Glutamate + 3-Phosphonooxypyruvate in the cytosol_0. 3-Phosphoserine:2-oxoglutarate aminotransferase (EC 2.6.1.52), encoded by Aliivibrio_sp._A10_bc56__testmultiplegenomes.RAST.CDS.1985.
- H2O + O2 + Aminoacetone → NH3 + H2O2 + 2-Oxopropanal in the cytosol_0. Aminoacetone:oxygen oxidoreductase(deaminating)(flavin-containing) (EC 1.4.3.21, 1.4.3.4), encoded by Aliivibrio_sp._A10_bc56__testmultiplegenomes.RAST.CDS.3661.
- ATP + L-Homoserine → ADP + H+ + O-Phospho-L-homoserine in the cytosol_0. ATP:L-homoserine O-phosphotransferase (EC 2.7.1.39), encoded by Aliivibrio_sp._A10_bc56__testmultiplegenomes.RAST.CDS.586.
- H2O + O-Phospho-L-homoserine → Phosphate + L-Threonine in the cytosol_0. O phospho L homoserine phosphate lyase adding waterL threonine forming (EC 4.2.3.1, 4.2.99.2), encoded by Aliivibrio_sp._A10_bc56__testmultiplegenomes.RAST.CDS.585.
- L-Threonine → NH3 + 2-Oxobutyrate in the cytosol_0. L threonine ammonia lyase 2 oxobutanoate forming (EC 4.3.1.19), encoded by Aliivibrio_sp._A10_bc56__testmultiplegenomes.RAST.CDS.1057.
- NAD + L-Threonine ⇌ NADH + H+ + L-2-Amino-acetoacetate in the cytosol_0. L-Threonine:NAD+ oxidoreductase (EC 1.1.1.103), encoded by Aliivibrio_sp._A10_bc56__testmultiplegenomes.RAST.CDS.3130.
- L-Threonine ⇌ Glycine + Acetaldehyde in the cytosol_0. L threonine acetaldehyde lyase glycine forming (EC 4.1.2.5), encoded by Aliivibrio_sp._A10_bc56__testmultiplegenomes.RAST.CDS.3268.
- H2O + Glycine + 5-10-Methylenetetrahydrofolate ⇌ L-Serine + Tetrahydrofolate in the cytosol_0. 5,10-Methylenetetrahydrofolate:glycine hydroxymethyltransferase (EC 2.1.2.1), encoded by Aliivibrio_sp._A10_bc56__testmultiplegenomes.RAST.CDS.1771.
- L-Serine → NH3 + Pyruvate in the cytosol_0. L-serine ammonia-lyase (EC 4.2.1.13, 4.3.1.17, 4.3.1.19), encoded by ((Aliivibrio_sp._A10_bc56__testmultiplegenomes.RAST.CDS.2268 or Aliivibrio_sp._A10_bc56__testmultiplegenomes.RAST.CDS.3854) and (Aliivibrio_sp._A10_bc56__testmultiplegenomes.RAST.CDS.3854 or Aliivibrio_sp._A10_bc56__testmultiplegenomes.RAST.CDS.2268)) or Aliivibrio_sp._A10_bc56__testmultiplegenomes.RAST.CDS.1057.
- Pyruvate + L-Serine ⇌ L-Alanine + Hydroxypyruvate in the cytosol_0. L-Serine:pyruvate aminotransferase (EC 2.6.1.51), encoded by Aliivibrio_sp._A10_bc56__testmultiplegenomes.RAST.CDS.718.
- NAD + Glycerate ⇌ NADH + H+ + Hydroxypyruvate in the cytosol_0. D Glycerate NAD plus 2 oxidoreductase (EC 1.1.1.26, 1.1.1.29, 1.1.1.81), encoded by Aliivibrio_sp._A10_bc56__testmultiplegenomes.RAST.CDS.903.
- L-Serine + Indoleglycerol phosphate → H2O + L-Tryptophan + Glyceraldehyde3-phosphate in the cytosol_0. L serine hydro lyase adding 1 C indol 3 ylglycerol 3 phosphate L tryptophan and glyceraldehyde 3 phosphate forming (EC 4.2.1.20), encoded by Aliivibrio_sp._A10_bc56__testmultiplegenomes.RAST.CDS.2121 and Aliivibrio_sp._A10_bc56__testmultiplegenomes.RAST.CDS.2122.
- Tetrahydrofolate + S-Aminomethyldihydrolipoylprotein → NH3 + 5-10-Methylenetetrahydrofolate + Dihydrolipolprotein in the cytosol_0. S aminomethyldihydrolipoylprotein 6S tetrahydrofolate aminomethyltransferase ammonia forming (EC 2.1.2.10), encoded by Aliivibrio_sp._A10_bc56__testmultiplegenomes.RAST.CDS.3606 and Aliivibrio_sp._A10_bc56__testmultiplegenomes.RAST.CDS.3604.
- NAD + Dihydrolipolprotein ⇌ NADH + H+ + Lipoylprotein in the cytosol_0. dihydrolipoylprotein:NAD+ oxidoreductase (EC 1.8.1.4), encoded by Aliivibrio_sp._A10_bc56__testmultiplegenomes.RAST.CDS.793.
- Glycine + H+ + Lipoylprotein → CO2 + S-Aminomethyldihydrolipoylprotein in the cytosol_0. glycine lipoylprotein oxidoreductase decarboxylating and acceptor aminomethylating (EC 1.4.4.2), encoded by Aliivibrio_sp._A10_bc56__testmultiplegenomes.RAST.CDS.3607.
- L-Allothreonine ⇌ Glycine + Acetaldehyde in the cytosol_0. L-Allothreonine acetaldehyde-lyase (EC 4.1.2.48, 4.1.2.49, 4.1.2.5), encoded by Aliivibrio_sp._A10_bc56__testmultiplegenomes.RAST.CDS.3268.
- Acetyl-CoA + Glycine → CoA + L-2-Amino-acetoacetate in the cytosol_0. Acetyl CoA glycine C acetyltransferase (EC 2.3.1.29), encoded by Aliivibrio_sp._A10_bc56__testmultiplegenomes.RAST.CDS.3131.
- Glycine + Succinyl-CoA + H+ → 5-Aminolevulinate + CoA + CO2 in the cytosol_0. Succinyl-CoA:glycine C-succinyl-transferase(decarboxylating) (EC 2.3.1.37), encoded by unknown gene.
- H2O + phosphoserine → Phosphate + L-Serine in the cytosol_0. O phospho L serine phosphohydrolase (EC 3.1.3.3), encoded by Aliivibrio_sp._A10_bc56__testmultiplegenomes.RAST.CDS.4017 or Aliivibrio_sp._A10_bc56__testmultiplegenomes.RAST.CDS.1572.
- D-Serine → NH3 + Pyruvate in the cytosol_0. D-serine ammonia-lyase (EC 4.3.1.18), encoded by Aliivibrio_sp._A10_bc56__testmultiplegenomes.RAST.CDS.4130.
- NAD + Choline ⇌ NADH + H+ + Betaine aldehyde in the cytosol_0. choline dehydrogenase (EC 1.1.1.1), encoded by Aliivibrio_sp._A10_bc56__testmultiplegenomes.RAST.CDS.3993 or (Aliivibrio_sp._A10_bc56__testmultiplegenomes.RAST.CDS.4133 or Aliivibrio_sp._A10_bc56__testmultiplegenomes.RAST.CDS.4131 or Aliivibrio_sp._A10_bc56__testmultiplegenomes.RAST.CDS.2193 or Aliivibrio_sp._A10_bc56__testmultiplegenomes.RAST.CDS.2006 or Aliivibrio_sp._A10_bc56__testmultiplegenomes.RAST.CDS.2280).
- H2O + NAD + Betaine aldehyde → NADH + 2 H+ + BET in the cytosol_0. p-cumic alcohol:NAD+ oxidoreductase (EC 1.2.1.8), encoded by Aliivibrio_sp._A10_bc56__testmultiplegenomes.RAST.CDS.3992.
- H2O + NADP + Betaine aldehyde → NADPH + 2 H+ + BET in the cytosol_0. p-Cumic alcohol:NADP+ oxidoreductase (EC 1.2.1.8), encoded by Aliivibrio_sp._A10_bc56__testmultiplegenomes.RAST.CDS.3992.

Subsystem: Glycine, serine and threonine metabolism